Organism: Porphyromonas catoniae ATCC 51270. Proteins placed by automatic annotation (unreviewed entries).

Sub-pathway: (R)-pantoate from 3-methyl-2-oxobutanoate
Step 1 of 2: 3-methyl-2-oxobutanoate hydroxymethyltransferase (EC 2.1.2.11). Genes: panB (HMPREF0636_1340, Z4WZ83)
  (6R)-5,10-methylene-5,6,7,8-tetrahydrofolate + 3-methyl-2-oxobutanoate + H2O = 2-dehydropantoate + (6S)-5,6,7,8-tetrahydrofolate [RHEA:11824]
Step 2 of 2: 2-dehydropantoate 2-reductase (EC 1.1.1.169). Genes: HMPREF0636_1627 (Z4WTD0)
  (R)-pantoate + NADP(+) = 2-dehydropantoate + NADPH + H(+) [RHEA:16233]

Sub-pathway: beta-alanine from L-aspartate
Step 1 of 1: aspartate 1-decarboxylase (EC 4.1.1.11). Genes: panD (HMPREF0636_0188, Z4WT42)
  L-aspartate + H(+) = beta-alanine + CO2 [RHEA:19497]

Sub-pathway: (R)-pantothenate from (R)-pantoate and beta-alanine
Step 1 of 1: pantoate--beta-alanine ligase (AMP-forming) (EC 6.3.2.1). Genes: panC (HMPREF0636_1282, Z4WW10)
  (R)-pantoate + beta-alanine + ATP = (R)-pantothenate + AMP + diphosphate + H(+) [RHEA:10912]

Pathway: (R)-pantothenate biosynthesis (cofactor biosynthesis) in Porphyromonas catoniae ATCC 51270.
